A KEGG organism pathway
Organism: Pediococcus acidilactici (Prokaryotes > Bacteria > Bacilli > Pediococcus)
The steps and any description are KEGG's general ones. This genome's genes are matched to them by orthology.

Reaction sequence 1 (genes listed for only part of it):
1) L-Glutamate => 4-Aminobutanoate. L-Glutamate <=> 4-Aminobutanoate + CO2 (R00261, EC 4.1.1.15). Catalysed by glutamate decarboxylase: A4V11_06190.
2) 4-Aminobutanoate <=> Succinate semialdehyde. Reaction R01648 or R10178. No gene is listed for this step.
3) Succinate semialdehyde => Succinate. Succinate semialdehyde + NAD+ + H2O <=> Succinate + NADH + H+ (R00713, EC 1.2.1.16). Catalysed by succinate-semialdehyde dehydrogenase / glutarate-semialdehyde dehydrogenase: A4V11_06700. Alternatively: Succinate semialdehyde + NADP+ + H2O <=> Succinate + NADPH + H+ (R00714, EC 1.2.1.16, 1.2.1.79). Catalysed by succinate-semialdehyde dehydrogenase / glutarate-semialdehyde dehydrogenase: A4V11_06700.

Further reactions:
Acetyl-CoA <=> Acetoacetyl-CoA. 2 Acetyl-CoA <=> CoA + Acetoacetyl-CoA (R00238, EC 2.3.1.9). Catalysed by acetyl-CoA C-acetyltransferase: A4V11_01885.
Acetoacetyl-CoA + Acetyl-CoA => (S)-3-Hydroxy-3-methylglutaryl-CoA. (S)-3-Hydroxy-3-methylglutaryl-CoA + CoA <=> Acetyl-CoA + H2O + Acetoacetyl-CoA (R01978, EC 2.3.3.10). Catalysed by hydroxymethylglutaryl-CoA synthase: A4V11_01280.
Pyruvate => (S)-2-Acetolactate. (S)-2-Acetolactate + CO2 <=> 2 Pyruvate (R00226, EC 2.2.1.6). Catalysed by acetolactate synthase I/II/III large subunit: A4V11_08800.
(S)-2-Acetolactate => (R)-Acetoin. (S)-2-Acetolactate <=> (R)-Acetoin + CO2 (R02948, EC 4.1.1.5). Catalysed by acetolactate decarboxylase: A4V11_08805.
(R)-Acetoin <=> (R,R)-Butane-2,3-diol. (R,R)-Butane-2,3-diol + NAD+ <=> (R)-Acetoin + NADH + H+ (R02946, EC 1.1.1.4). Catalysed by meso-butanediol dehydrogenase / (S,S)-butanediol dehydrogenase / diacetyl reductase: A4V11_08000.
Diacetyl => (R)-Acetoin. (R)-Acetoin + NAD+ <=> Diacetyl + NADH + H+ (R02855, EC 1.1.1.303). Catalysed by meso-butanediol dehydrogenase / (S,S)-butanediol dehydrogenase / diacetyl reductase: A4V11_08000.
Diacetyl => (S)-Acetoin. Diacetyl + NADH + H+ <=> (S)-Acetoin + NAD+ (R09078, EC 1.1.1.304). Catalysed by meso-butanediol dehydrogenase / (S,S)-butanediol dehydrogenase / diacetyl reductase: A4V11_08000.
(S)-Acetoin <=> (S,S)-Butane-2,3-diol. (S,S)-Butane-2,3-diol + NAD+ <=> (S)-Acetoin + NADH + H+ (R03707, EC 1.1.1.76). Catalysed by meso-butanediol dehydrogenase / (S,S)-butanediol dehydrogenase / diacetyl reductase: A4V11_08000.
Crotonoyl-CoA => Butanoyl-CoA. Butanoyl-CoA + NAD+ <=> Crotonoyl-CoA + NADH + H+ (R01171, EC 1.3.1.44). Catalysed by enoyl-[acyl-carrier protein] reductase / trans-2-enoyl-CoA reductase (NAD+): A4V11_08180.
meso-2,3-Butanediol <=> (R)-Acetoin. meso-2,3-Butanediol + NAD+ <=> (R)-Acetoin + NADH + H+ (R10505, EC 1.1.1.-). Catalysed by meso-butanediol dehydrogenase / (S,S)-butanediol dehydrogenase / diacetyl reductase: A4V11_08000.

The pathway described above: Butanoate metabolism - Pediococcus acidilactici
KEGG pathway paci00650
Class: Metabolism > Carbohydrate metabolism
